Pentose and glucuronate interconversions - Nonlabens marinus
KEGG pathway nmf00040
Organism: Nonlabens marinus (Prokaryotes > Bacteria > Bacteroidota > Nonlabens)
Genes are placed on KEGG's reference pathway by orthology. The organism may not use every step.
Only part of this genome's gene assignments is listed here.
Class: Metabolism > Carbohydrate metabolism

Reactions
UDP-glucose <=> UDP-glucuronate. UDP-glucose + H2O + 2 NAD+ <=> UDP-glucuronate + 2 NADH + 2 H+ (R00286, EC 1.1.1.22). Catalysed by UDPglucose 6-dehydrogenase: NMS_2746.
D-Glucuronate <=> L-Gulonate. L-Gulonate + NADP+ <=> D-Glucuronate + NADPH + H+ (R01481, EC 1.1.1.2). Catalysed by alcohol dehydrogenase (NADP+): NMS_1602.
D-Ribulose 5-phosphate <=> D-Xylulose 5-phosphate (R01529, EC 5.1.3.1). Catalysed by ribulose-phosphate 3-epimerase: NMS_1291.
